Thiamine diphosphate biosynthesis in Ligilactobacillus apodemi DSM 16634 = JCM 16172

Class: Cofactor biosynthesis. Proteins placed by automatic annotation (unreviewed entries).

Member: tRNA uracil 4-sulfurtransferase (EC 2.8.1.4). Genes: thiI (FC32_GL001452, A0A0R1U361)
  [ThiI sulfur-carrier protein]-S-sulfanyl-L-cysteine + a uridine in tRNA + 2 reduced [2Fe-2S]-[ferredoxin] + ATP + H(+) = [ThiI sulfur-carrier protein]-L-cysteine + a 4-thiouridine in tRNA + 2 oxidized [2Fe-2S]-[ferredoxin] + AMP + diphosphate [RHEA:24176]
  [ThiS sulfur-carrier protein]-C-terminal Gly-Gly-AMP + S-sulfanyl-L-cysteinyl-[cysteine desulfurase] + AH2 = [ThiS sulfur-carrier protein]-C-terminal-Gly-aminoethanethioate + L-cysteinyl-[cysteine desulfurase] + A + AMP + 2 H(+) [RHEA:43340]
